CTP biosynthesis via de novo pathway in Hyphopichia burtonii NRRL Y-1933

Class: Pyrimidine metabolism. Proteins placed by automatic annotation (unreviewed entries).

Sub-pathway: CTP from UDP
Step 2 of 2: CTP synthase (glutamine hydrolyzing) (EC 6.3.4.2). Genes: HYPBUDRAFT_153187 (A0A1E4RJD3)
  UTP + L-glutamine + ATP + H2O = CTP + L-glutamate + ADP + phosphate + 2 H(+) [RHEA:26426]
